# Mannose type O-glycan biosynthesis - Streptomyces longhuiensis
KEGG pathway slon00515
Organism: Streptomyces longhuiensis (Prokaryotes > Bacteria > Actinomycetota > Streptomyces)
Genes are placed on KEGG's reference pathway by orthology. The organism may not use every step.
Class: Metabolism > Glycan biosynthesis and metabolism

Biosynthesis of mammalian O-mannosyl glycans is initiated by the transfer of mannose from mannose-P-Dol to serine or threonine residue, followed by extensions with N-acetylglucosamine (GlcNAc) and galactose (Gal) to generate core M1, M2 and M3 glycans. Core M1 and M2 glycans can then be further attached by fucose residues, sialic acid terminals and sulfatded glucuroinc acid terminals. Core M3 glycan is involved in the synthesis of alpha-dystroglycan, a heavily glycosylated protein found in muscle and brain tissues. Core M3 glycan contains a tandem repeat of ribitol 5-phosphate (Rbo5P) and -alpha3-GlcA-beta3-Xyl- repeating structures. Defects of genes encoding core glycans and modified core M3 glycans are associated with various congenital diseases, such as muscular dystrophies caused by reduced O-mannosylation of alpha-dystroglycan in skeletal muscles.

## Reactions
  Dolichyl phosphate D-mannose + [Protein]-L-serine => (Man)1 (Ser/Thr)1. Dolichyl phosphate D-mannose + [Protein]-L-serine <=> Dolichyl phosphate + G13027 (R07620, EC 2.4.1.109). Catalysed by dolichyl-phosphate-mannose-protein mannosyltransferase: LGI35_20245.
